# Protein processing in endoplasmic reticulum - Methanoculleus submarinus
KEGG pathway msum04141
Organism: Methanoculleus submarinus (Prokaryotes > Archaea > Methanobacteriota > Methanoculleus)
Projected from a reference pathway through KEGG orthologs, so not all of it need apply to this organism.
Class: Genetic Information Processing > Folding, sorting and degradation

The endoplasmic reticulum (ER) is a subcellular organelle where proteins are folded with the help of lumenal chaperones. Newly synthesized peptides enter the ER via the sec61 pore and are glycosylated. Correctly folded proteins are packaged into transport vesicles that shuttle them to the Golgi complex. Misfolded proteins are retained within the ER lumen in complex with molecular chaperones. Proteins that are terminally misfolded bind to BiP and are directed toward degradation through the proteasome in a process called ER-associated degradation (ERAD). Accumulation of misfolded proteins in the ER causes ER stress and activates a signaling pathway called the unfolded protein response (UPR). In certain severe situations, however, the protective mechanisms activated by the UPR are not sufficient to restore normal ER function and cells die by apoptosis.

Genes
OH143_08745: protein translocase SEC61 complex subunit gamma [K07342]
OH143_02025: CDC48 family AAA ATPase [K13525]
OH143_01680: Hsp20/alpha crystallin family protein [K13993]
OH143_02030: Hsp20/alpha crystallin family protein [K13993]
OH143_03015: Hsp20/alpha crystallin family protein [K13993]
OH143_04185: Hsp20/alpha crystallin family protein [K13993]
OH143_04380: Hsp20/alpha crystallin family protein [K13993]
OH143_04530: translation initiation factor IF-2 subunit alpha [K03237]
